Organism: Lactiplantibacillus plantarum WCFS1. Proteins placed by automatic annotation (unreviewed entries).

Sub-pathway: L-threonine from L-aspartate
Step 1 of 5: aspartate kinase (EC 2.7.2.4). Genes: thrA1 (lp_0979, F9UMH0), thrA2 (lp_2308, F9UQL8)
  L-aspartate + ATP = 4-phospho-L-aspartate + ADP [RHEA:23776]
Step 2 of 5: aspartate-semialdehyde dehydrogenase (EC 1.2.1.11). Genes: asd1 (lp_1346, F9UNB1), asd2 (lp_2570, F9UR85)
  L-aspartate 4-semialdehyde + phosphate + NADP(+) = 4-phospho-L-aspartate + NADPH + H(+) [RHEA:24284]
Step 3 of 5: homoserine dehydrogenase (EC 1.1.1.3). Genes: hom2 (lp_0571, F9UL42), hom1 (lp_2535, F9UR57)
  L-homoserine + NADP(+) = L-aspartate 4-semialdehyde + NADPH + H(+) [RHEA:15761]

Pathway: L-threonine biosynthesis (amino-acid biosynthesis) in Lactiplantibacillus plantarum WCFS1.
